Organism: Ceyx cyanopectus. Proteins placed by automatic annotation (unreviewed entries).

Other members. Genes: Dlst (CEYCYA_R02126, A0A7L4MUR7)

Pathway: L-lysine degradation via saccharopine pathway (amino-acid degradation) in Ceyx cyanopectus.
